Organism: Brassica oleracea
Source: MapMan bin assignment (PLAZA 5.0)

Complex (8):
BolC6t36006H, BolC6t37999H, BolC4t27050H, BolC4t24588H, BolC8t51314H, BolC4t25148H, BolC5t29719H, BolC8t51458H

Subgroup 2 (1):
BolC5t34544H

Subgroup 3 (1):
BolC9t60094H

Subgroup 4 (2):
BolC1t03855H, BolC4t24318H

Nucleotide exchange factor (2):
BolC1t02543H, BolC7t45338H

Nucleotide exchange factor (1):
BolC8t50344H

MapMan bin: Protein homeostasis > protein quality control > ER Quality Control (ERQC) machinery > BiP chaperone system
Identifier: 19.1.1.2
Parent bin: Protein homeostasis > protein quality control > ER Quality Control (ERQC) machinery
Child terms with annotated genes: Protein homeostasis > protein quality control > ER Quality Control (ERQC) machinery > BiP chaperone system > ERdj3B-BiP-SDF2 chaperone complex (8); Protein homeostasis > protein quality control > ER Quality Control (ERQC) machinery > BiP chaperone system > co-chaperone (ERdj3a) (1); Protein homeostasis > protein quality control > ER Quality Control (ERQC) machinery > BiP chaperone system > co-chaperone (P58/ERdj6) (1); Protein homeostasis > protein quality control > ER Quality Control (ERQC) machinery > BiP chaperone system > co-chaperone (ERdj7) (2); Protein homeostasis > protein quality control > ER Quality Control (ERQC) machinery > BiP chaperone system > nucleotide exchange factor (Grp170) (2); Protein homeostasis > protein quality control > ER Quality Control (ERQC) machinery > BiP chaperone system > nucleotide exchange factor (Sil1) (1)
